DTTP biosynthesis in Marixanthomonas spongiae

Class: Pyrimidine metabolism. Proteins placed by automatic annotation (unreviewed entries).

Member: thymidylate synthase (EC 2.1.1.45). Genes: thyA (DDV96_01180, A0A2U0I7T9)
  dUMP + (6R)-5,10-methylene-5,6,7,8-tetrahydrofolate = 7,8-dihydrofolate + dTMP [RHEA:12104]
